L-homocysteine biosynthesis in Aramus guarauna

Class: Amino-acid biosynthesis. Proteins placed by automatic annotation (unreviewed entries).

Sub-pathway: L-homocysteine from S-adenosyl-L-homocysteine
Step 1 of 1: adenosylhomocysteinase (EC 3.13.2.1). Genes: Ahcyl2 (ARAGUA_R08516, A0A7L1T6V0), Ahcyl1 (ARAGUA_R09311, A0A7L1TG34), Ahcya (ARAGUA_R11120, A0A7L1THZ8)
  S-adenosyl-L-homocysteine + H2O = L-homocysteine + adenosine [RHEA:21708]
